Pathway: Ascorbate and aldarate metabolism - Mesomycoplasma dispar
KEGG pathway mds00053
Organism: Mesomycoplasma dispar (Prokaryotes > Bacteria > Mycoplasmatota > Mesomycoplasma)
Derived from the reference map by orthology, which does not show that the pathway is active here.
Class: Metabolism > Carbohydrate metabolism

Ascorbate degradation, ascorbate => D-xylulose-5P (module M00550, partly present):
1. Ascorbate => L-Ascorbate 6-phosphate. Protein N(pi)-phospho-L-histidine + Ascorbate <=> Protein histidine + L-Ascorbate 6-phosphate (R07671, EC 2.7.1.194). Catalysed by ascorbate PTS system EIIA or EIIAB component: MDIS_01900, MDIS_00825; ascorbate PTS system EIIB component: MDIS_01895, MDIS_00830; ascorbate PTS system EIIC component: MDIS_01890, MDIS_00835.
2. L-Ascorbate 6-phosphate => 3-Dehydro-L-gulonate 6-phosphate. Reaction R07677. No gene is listed for this step.
3. 3-Dehydro-L-gulonate 6-phosphate => L-Xylulose 5-phosphate. 3-Dehydro-L-gulonate 6-phosphate + H+ <=> L-Xylulose 5-phosphate + CO2 (R07125, EC 4.1.1.85). Catalysed by 3-dehydro-L-gulonate-6-phosphate decarboxylase: ulaD (MDIS_02400).
4. L-Xylulose 5-phosphate => L-Ribulose 5-phosphate. L-Ribulose 5-phosphate <=> L-Xylulose 5-phosphate (R03244, EC 5.1.3.22). Catalysed by L-ribulose-5-phosphate 3-epimerase: MDIS_02405.
5. L-Ribulose 5-phosphate <=> D-Xylulose 5-phosphate (R05850, EC 5.1.3.4). Catalysed by L-ribulose-5-phosphate 4-epimerase: araD (MDIS_02410).
